Organism: Rhynchophorus ferrugineus. Proteins placed by automatic annotation (unreviewed entries).

Sub-pathway: L-homocysteine from S-adenosyl-L-homocysteine
Step 1 of 1: adenosylhomocysteinase (EC 3.13.2.1). Genes: GWI33_007950 (A0A834IDI1)
  S-adenosyl-L-homocysteine + H2O = L-homocysteine + adenosine [RHEA:21708]

Pathway: L-homocysteine biosynthesis (amino-acid biosynthesis) in Rhynchophorus ferrugineus.
